Organism: Bifidobacterium aerophilum. Proteins placed by automatic annotation (unreviewed entries).

Sub-pathway: L-serine from 3-phospho-D-glycerate
Step 1 of 3: phosphoglycerate dehydrogenase (EC 1.1.1.95); 2-oxoglutarate reductase (EC 1.1.1.399). Genes: serA (GFD25_02855, A0A6N9Z3P1)
  (2R)-3-phosphoglycerate + NAD(+) = 3-phosphooxypyruvate + NADH + H(+) [RHEA:12641]
  (R)-2-hydroxyglutarate + NAD(+) = 2-oxoglutarate + NADH + H(+) [RHEA:49612]
Step 2 of 3: phosphoserine transaminase (EC 2.6.1.52). Genes: GFD25_06760 (A0A6N9Z514)
  O-phospho-L-serine + 2-oxoglutarate = 3-phosphooxypyruvate + L-glutamate [RHEA:14329]
  4-(phosphooxy)-L-threonine + 2-oxoglutarate = (R)-3-hydroxy-2-oxo-4-phosphooxybutanoate + L-glutamate [RHEA:16573]
Step 3 of 3: phosphoserine phosphatase (EC 3.1.3.3). Genes: serB (GFD25_00885, A0A6N9Z209)
  O-phospho-L-serine + H2O = L-serine + phosphate [RHEA:21208]
  O-phospho-D-serine + H2O = D-serine + phosphate [RHEA:24873]

Pathway: L-serine biosynthesis (amino-acid biosynthesis) in Bifidobacterium aerophilum.
